Organism: Bifidobacterium lemurum. Proteins placed by automatic annotation (unreviewed entries).

Member: tRNA (guanine(46)-N(7))-methyltransferase (EC 2.1.1.33). Genes: trmB (BLEM_0459, A0A261FVI7)
  guanosine(46) in tRNA + S-adenosyl-L-methionine = N(7)-methylguanosine(46) in tRNA + S-adenosyl-L-homocysteine [RHEA:42708]

Pathway: N(7)-methylguanine-tRNA biosynthesis (trna modification) in Bifidobacterium lemurum.
